Cell cycle organisation > DNA replication > elongation > DNA polymerase delta complex > component POLD2
Brassica rapa, MapMan bin assignment (PLAZA 5.0)

Identifier: 13.2.3.2.2
Parent bin: Cell cycle organisation > DNA replication > elongation > DNA polymerase delta complex

Genes assigned to this bin (1):
- BraA04t18658Z
